# Pentose and glucuronate interconversions - Protaetiibacter larvae
KEGG pathway lyk00040
Organism: Protaetiibacter larvae (Prokaryotes > Bacteria > Actinomycetota > Protaetiibacter)
The steps and any description are KEGG's general ones. This genome's genes are matched to them by orthology.
Class: Metabolism > Carbohydrate metabolism

[Glucuronate degradation, glucuronate => pyruvate + glyceraldehyde-3P (module M00061, complete in this genome)]
1. D-Glucuronate <=> D-Fructuronate (R01482, EC 5.3.1.12). Catalysed by glucuronate isomerase: uxaC (FLP23_02370).
2. D-Fructuronate <=> D-Mannonate. D-Mannonate + NAD+ <=> D-Fructuronate + NADH + H+ (R02454, EC 1.1.1.57). Catalysed by fructuronate reductase: FLP23_02415.
3. D-Mannonate <=> 2-Dehydro-3-deoxy-D-gluconate. D-Mannonate <=> 2-Dehydro-3-deoxy-D-gluconate + H2O (R05606, EC 4.2.1.8). Catalysed by mannonate dehydratase: FLP23_02375.
4. 2-Dehydro-3-deoxy-D-gluconate <=> 2-Dehydro-3-deoxy-6-phospho-D-gluconate. ATP + 2-Dehydro-3-deoxy-D-gluconate <=> ADP + 2-Dehydro-3-deoxy-6-phospho-D-gluconate (R01541, EC 2.7.1.45). Catalysed by 2-dehydro-3-deoxygluconokinase: FLP23_05640.
5. 2-Dehydro-3-deoxy-6-phospho-D-gluconate <=> Pyruvate + D-Glyceraldehyde 3-phosphate. 2-Dehydro-3-deoxy-6-phospho-D-gluconate <=> D-Glyceraldehyde 3-phosphate + Pyruvate (R05605, EC 4.1.2.14). Catalysed by 2-dehydro-3-deoxyphosphogluconate aldolase / (4S)-4-hydroxy-2-oxoglutarate aldolase: eda (FLP23_05645).

[Further reactions]
* UDP-glucose <=> UDP-glucuronate. UDP-glucose + H2O + 2 NAD+ <=> UDP-glucuronate + 2 NADH + 2 H+ (R00286, EC 1.1.1.22). Catalysed by UDPglucose 6-dehydrogenase: FLP23_09660, FLP23_05505.
* D-Xylulose <=> D-Xylulose 5-phosphate. ATP + D-Xylulose <=> ADP + D-Xylulose 5-phosphate (R01639, EC 2.7.1.17). Catalysed by xylulokinase: xylB (FLP23_01105).
* D-Glucose 1-phosphate => UDP-glucose. UTP + D-Glucose 1-phosphate <=> Diphosphate + UDP-glucose (R00289, EC 2.7.7.9). Catalysed by UTP--glucose-1-phosphate uridylyltransferase: galU (FLP23_04885).
* D-Galacturonate <=> D-Tagaturonate (R01983, EC 5.3.1.12). Catalysed by glucuronate isomerase: uxaC.
* D-Xylose <=> D-Xylulose (R01432, EC 5.3.1.5). Catalysed by xylose isomerase: FLP23_01100.
* Xylitol => D-Xylose. Xylitol + Oxygen <=> D-Xylose + Hydrogen peroxide (R07152, EC 1.1.3.41). Catalysed by alditol oxidase: FLP23_08300.
* D-Ribulose 5-phosphate <=> D-Xylulose 5-phosphate (R01529, EC 5.1.3.1). Catalysed by ribulose-phosphate 3-epimerase: rpe (FLP23_08890).
* L-Arabinose <=> L-Ribulose (R01761, EC 5.3.1.4). Catalysed by L-arabinose isomerase: araA (FLP23_04920).

[Modules complete in this genome]
* Glucuronate degradation, glucuronate => pyruvate + glyceraldehyde-3P (M00061)
